# Phenylalanine metabolism - Pseudoduganella albidiflava
KEGG pathway mali00360
Organism: Pseudoduganella albidiflava (Prokaryotes > Bacteria > Betaproteobacteria > Pseudoduganella)
Projected from a reference pathway through KEGG orthologs, so not all of it need apply to this organism.
Only part of this genome's gene assignments is listed here.
Class: Metabolism > Amino acid metabolism

Reactions:
* Phenylacetic acid => Phenylacetyl-CoA. ATP + Phenylacetic acid + CoA <=> AMP + Diphosphate + Phenylacetyl-CoA (R02539, EC 6.2.1.30). Catalysed by phenylacetate-CoA ligase: paaF (EYF70_01830).
* Phenylacetyl-CoA => 2-(1,2-Epoxy-1,2-dihydrophenyl)acetyl-CoA. Phenylacetyl-CoA + Oxygen + NADPH + H+ <=> 2-(1,2-Epoxy-1,2-dihydrophenyl)acetyl-CoA + H2O + NADP+ (R09838, EC 1.14.13.149). Catalysed by ring-1,2-phenylacetyl-CoA epoxidase subunit PaaC: paaI (EYF70_01800); ring-1,2-phenylacetyl-CoA epoxidase subunit PaaD: paaJ (EYF70_01805); ring-1,2-phenylacetyl-CoA epoxidase subunit PaaE: paaK (EYF70_01810).
* 2-(1,2-Epoxy-1,2-dihydrophenyl)acetyl-CoA <=> 2-Oxepin-2(3H)-ylideneacetyl-CoA (R09837, EC 5.3.3.18). Catalysed by 2-(1,2-epoxy-1,2-dihydrophenyl)acetyl-CoA isomerase: EYF70_01815.
* 2-Oxepin-2(3H)-ylideneacetyl-CoA => 3-Oxo-5,6-dehydrosuberyl-CoA semialdehyde. 2-Oxepin-2(3H)-ylideneacetyl-CoA + H2O <=> 3-Oxo-5,6-dehydrosuberyl-CoA semialdehyde (R09836, EC 3.3.2.12). Catalysed by oxepin-CoA hydrolase / 3-oxo-5,6-dehydrosuberyl-CoA semialdehyde dehydrogenase: paaZ (EYF70_01845).
* 3-Oxo-5,6-dehydrosuberyl-CoA semialdehyde => 3-Oxo-5,6-dehydrosuberyl-CoA. 3-Oxo-5,6-dehydrosuberyl-CoA semialdehyde + NADP+ + H2O <=> 3-Oxo-5,6-dehydrosuberyl-CoA + NADPH + H+ (R09820, EC 1.2.1.91). Catalysed by oxepin-CoA hydrolase / 3-oxo-5,6-dehydrosuberyl-CoA semialdehyde dehydrogenase: paaZ.
* 3-Oxo-5,6-dehydrosuberyl-CoA => 5-Carboxy-2-pentenoyl-CoA. 3-Oxo-5,6-dehydrosuberyl-CoA + CoA <=> 5-Carboxy-2-pentenoyl-CoA + Acetyl-CoA (R09839, EC 2.3.1.223). Catalysed by 2-(1,2-epoxy-1,2-dihydrophenyl)acetyl-CoA isomerase: EYF70_01815.
* Phenylacetyl-CoA => Phenylacetic acid. Phenylacetyl-CoA + H2O <=> Phenylacetic acid + CoA (R09840, EC 3.1.2.-). Catalysed by acyl-CoA thioesterase: paaI (EYF70_01825).
* Phenylpyruvate <=> L-Phenylalanine. L-Phenylalanine + 2-Oxoglutarate <=> Phenylpyruvate + L-Glutamate (R00694, EC 2.6.1.1, 2.6.1.57, 2.6.1.9). Catalysed by aspartate aminotransferase: EYF70_15935; histidinol-phosphate aminotransferase: EYF70_13015, EYF70_21380, EYF70_29870; aromatic-amino-acid transaminase: EYF70_06195.
* Phenylpyruvate => 2-Hydroxyphenylacetate. Phenylpyruvate + Oxygen <=> 2-Hydroxyphenylacetate + CO2 (R01372, EC 1.13.11.27). Catalysed by 4-hydroxyphenylpyruvate dioxygenase: hppD (EYF70_27160).
* Phenethylamine <=> Phenylacetaldehyde. Phenethylamine + Oxygen + H2O <=> Phenylacetaldehyde + Ammonia + Hydrogen peroxide (R02613, EC 1.4.3.4). Catalysed by monoamine oxidase: EYF70_25565.
